Organism: Paenibacillus albiflavus. Proteins placed by automatic annotation (unreviewed entries).

Sub-pathway: L-threonine from L-aspartate
Step 1 of 5: aspartate kinase (EC 2.7.2.4). Genes: E0485_10625 (A0A4R4EGQ5), dapG (E0485_03910, A0A4R4EIN4)
  L-aspartate + ATP = 4-phospho-L-aspartate + ADP [RHEA:23776]
Step 2 of 5: aspartate-semialdehyde dehydrogenase (EC 1.2.1.11). Genes: asd (E0485_03905, A0A4R4ENK9)
  L-aspartate 4-semialdehyde + phosphate + NADP(+) = 4-phospho-L-aspartate + NADPH + H(+) [RHEA:24284]
Step 3 of 5: homoserine dehydrogenase (EC 1.1.1.3). Genes: E0485_18450 (A0A4R4EAJ3)
  L-homoserine + NADP(+) = L-aspartate 4-semialdehyde + NADPH + H(+) [RHEA:15761]
Step 4 of 5: homoserine kinase (EC 2.7.1.39). Genes: thrB (E0485_18440, A0A4R4E6J8)
  L-homoserine + ATP = O-phospho-L-homoserine + ADP + H(+) [RHEA:13985]
Step 5 of 5: threonine synthase (EC 4.2.3.1). Genes: E0485_18445 (A0A4R4E8F4), thrC (E0485_04680, A0A4R4EP44)
  O-phospho-L-homoserine + H2O = L-threonine + phosphate [RHEA:10840]

Pathway: L-threonine biosynthesis (amino-acid biosynthesis) in Paenibacillus albiflavus.
